Hexose metabolism in Levilactobacillus parabrevis ATCC 53295

Class: Carbohydrate metabolism. Proteins placed by automatic annotation (unreviewed entries).

Member: aldose 1-epimerase (EC 5.1.3.3); maltose epimerase (EC 5.1.3.21). Genes: FD07_GL001733 (A0A0R1GQ56)
  alpha-D-glucose = beta-D-glucose [RHEA:10264]
  alpha-maltose = beta-maltose [RHEA:21228]
Member: maltose epimerase (EC 5.1.3.21). Genes: FD07_GL000201 (A0A0R1GTG3)
  alpha-maltose = beta-maltose [RHEA:21228]
